Glyoxylate and dicarboxylate metabolism - Artibeus jamaicensis (Jamaican fruit-eating bat)
KEGG pathway ajm00630
Organism: Artibeus jamaicensis (Jamaican fruit-eating bat) (Eukaryotes > Animals > Mammals > Chiroptera)
Genes are placed on KEGG's reference pathway by orthology. The organism may not use every step.
Class: Metabolism > Carbohydrate metabolism

Propanoyl-CoA metabolism, propanoyl-CoA => succinyl-CoA (module M00741, complete in this genome):
1. Propanoyl-CoA => (S)-Methylmalonyl-CoA. ATP + Propanoyl-CoA + HCO3- <=> ADP + Orthophosphate + (S)-Methylmalonyl-CoA (R01859, EC 6.4.1.3). Catalysed by propionyl-CoA carboxylase alpha subunit: PCCA (119047877); propionyl-CoA carboxylase beta subunit: PCCB (119044876).
2. (S)-Methylmalonyl-CoA => (R)-Methylmalonyl-CoA. (R)-Methylmalonyl-CoA <=> (S)-Methylmalonyl-CoA (R02765, EC 5.1.99.1). Catalysed by methylmalonyl-CoA/ethylmalonyl-CoA epimerase: MCEE (119049775).
3. (R)-Methylmalonyl-CoA <=> Succinyl-CoA (R00833, EC 5.4.99.2). Catalysed by methylmalonyl-CoA mutase: MMUT (119047172).

Photorespiration (module M00532, partly present):
1. D-Ribulose 1,5-bisphosphate => 2-Phosphoglycolate + 3-Phospho-D-glycerate. D-Ribulose 1,5-bisphosphate + Oxygen <=> 3-Phospho-D-glycerate + 2-Phosphoglycolate (R03140, EC 4.1.1.39). Catalysed by ribulose-bisphosphate carboxylase small chain: 119062506.
2. 2-Phosphoglycolate => Glycolate. 2-Phosphoglycolate + H2O <=> Glycolate + Orthophosphate (R01334, EC 3.1.3.18). Catalysed by phosphoglycolate phosphatase: PGP (119058196).
3. Glycolate + Oxygen <=> Glyoxylate + Hydrogen peroxide (R00475, EC 1.1.3.15). Catalysed by (S)-2-hydroxy-acid oxidase: HAO2 (119041709), HAO1 (119051142).
4. Hydrogen peroxide => Oxygen. 2 Hydrogen peroxide <=> Oxygen + 2 H2O (R00009, EC 1.11.1.6). Catalysed by catalase: CAT (119036439), 119038696, 119053339.
5. From the product of step 3: Glyoxylate + L-Glutamate => 2-Oxoglutarate + Glycine. Glycine + 2-Oxoglutarate <=> Glyoxylate + L-Glutamate (R00372, EC 2.6.1.4, 2.6.1.44). Catalysed by alanine-glyoxylate transaminase / serine-glyoxylate transaminase / serine-pyruvate transaminase: AGXT (119061034); glutamate--glyoxylate aminotransferase: 119064613.
- Alternative to step 5: Glyoxylate => Glycine. L-Alanine + Glyoxylate <=> Pyruvate + Glycine (R00369, EC 2.6.1.44). Catalysed by alanine-glyoxylate transaminase / serine-glyoxylate transaminase / serine-pyruvate transaminase: AGXT; glutamate--glyoxylate aminotransferase: 119064613.
6. Glycine => L-Serine. 5,10-Methylenetetrahydrofolate + Glycine + H2O <=> Tetrahydrofolate + L-Serine (R00945, EC 2.1.2.1). Catalysed by glycine hydroxymethyltransferase: SHMT2 (119035676), 119059459, SHMT1 (119062240).
7. L-Serine + Glyoxylate <=> Hydroxypyruvate + Glycine (R00588, EC 2.6.1.45). Catalysed by alanine-glyoxylate transaminase / serine-glyoxylate transaminase / serine-pyruvate transaminase: AGXT.
8. Hydroxypyruvate => D-Glycerate. D-Glycerate + NAD+ <=> Hydroxypyruvate + NADH + H+ (R01388, EC 1.1.1.29, 1.1.1.81). Catalysed by glyoxylate/hydroxypyruvate reductase: GRHPR (119048765); glycerate dehydrogenase: 119048879. Alternatively: D-Glycerate + NADP+ <=> Hydroxypyruvate + NADPH + H+ (R01392, EC 1.1.1.79, 1.1.1.81). Catalysed by glyoxylate/hydroxypyruvate reductase: GRHPR.
9. D-Glycerate => 3-Phospho-D-glycerate. ATP + D-Glycerate <=> ADP + 3-Phospho-D-glycerate (R01514, EC 2.7.1.31). Catalysed by D-glycerate 3-kinase: 119054810.
10. From the product of step 7: Glycine => Ammonia. Glycine + Tetrahydrofolate + NAD+ <=> 5,10-Methylenetetrahydrofolate + Ammonia + CO2 + NADH + H+ (R01221, EC 1.4.1.27). Catalysed by glycine cleavage system P protein (glycine dehydrogenase): 119040238, GLDC (119057834); dihydrolipoyl dehydrogenase: DLD (119054882); glycine cleavage system T protein (aminomethyltransferase): 119043857, AMT (119036697); glycine cleavage system H protein: GCSH (119049224).

Glyoxylate cycle (module M00012, partly present):
1. Acetyl-CoA + Oxaloacetate <=> Citrate. Citrate + CoA <=> Acetyl-CoA + H2O + Oxaloacetate (R00351, EC 2.3.3.1). Catalysed by citrate synthase: CS (119040309), 119041347, 119055127.
2. Citrate <=> cis-Aconitate. Citrate <=> cis-Aconitate + H2O (R01325, EC 4.2.1.3). Catalysed by aconitate hydratase: ACO1 (119041677), ACO2 (119060415), 119062779, 119050004.
3. cis-Aconitate <=> Isocitrate. Isocitrate <=> cis-Aconitate + H2O (R01900, EC 4.2.1.3). Catalysed by aconitate hydratase: ACO1, ACO2, 119062779, 119050004.
4. Isocitrate => Glyoxylate. Reaction R00479. No gene is listed for this step.
5. Acetyl-CoA + Glyoxylate => (S)-Malate. Reaction R00472 or R00473 then R10612. No gene is listed for this step.
6. (S)-Malate <=> Oxaloacetate. (S)-Malate + NAD+ <=> Oxaloacetate + NADH + H+ (R00342, EC 1.1.1.37). Catalysed by malate dehydrogenase: 119037016, MDH1 (119035043); malate dehydrogenase: MDH2 (119044693), 119040801, 119065578.

Further reactions:
- Acetyl-CoA => Acetoacetyl-CoA. 2 Acetyl-CoA <=> CoA + Acetoacetyl-CoA (R00238, EC 2.3.1.9). Catalysed by acetyl-CoA C-acetyltransferase: ACAT2 (119034913).
- (2S)-Ethylmalonyl-CoA <=> (2R)-Ethylmalonyl-CoA (R09979, EC 5.1.99.1). Catalysed by methylmalonyl-CoA/ethylmalonyl-CoA epimerase: MCEE.
- Glycolate <=> Glyoxylate. Glycolate + NADP+ <=> Glyoxylate + NADPH + H+ (R00465, EC 1.1.1.79). Catalysed by glyoxylate/hydroxypyruvate reductase: GRHPR.
- Glycolate <=> Glyoxylate. Glycolate + NAD+ <=> Glyoxylate + NADH + H+ (R00717, EC 1.1.1.29). Catalysed by glycerate dehydrogenase: 119048879.
- L-Glutamate => L-Glutamine. ATP + L-Glutamate + Ammonia <=> ADP + Orthophosphate + L-Glutamine (R00253, EC 6.3.1.2). Catalysed by glutamine synthetase: 119039442, GLUL (119049602), 119049888.
- Hydroxypyruvate <=> 2-Hydroxy-3-oxopropanoate (R01394, EC 5.3.1.22). Catalysed by hydroxypyruvate isomerase: HYI (119052218).
- D-Glycerate => 2-Phospho-D-glycerate. D-Glycerate + ATP <=> 2-Phospho-D-glycerate + ADP (R08572, EC 2.7.1.165). Catalysed by glycerate 2-kinase: GLYCTK (119041431).
- Acetate => Acetyl-CoA. ATP + Acetate + CoA <=> AMP + Diphosphate + Acetyl-CoA (R00235, EC 6.2.1.1). Catalysed by acetyl-CoA synthetase: ACSS2 (119063159), ACSS1 (119057197).
- 4-Hydroxy-2-oxoglutarate <=> Pyruvate + Glyoxylate (R00470, EC 4.1.3.16). Catalysed by 4-hydroxy-2-oxoglutarate aldolase: HOGA1 (119044532).
- N-Formylderivatives => Formate. L-Formylkynurenine + H2O <=> Formate + L-Kynurenine (R01959, EC 3.5.1.9). Catalysed by arylformamidase: AFMID (119058498).

Compounds on the reference map, across all species:
Oxygen; CO2; Ammonia; Pyruvate; Acetyl-CoA; L-Glutamate; 2-Oxoglutarate; Hydrogen peroxide; Acetate; Oxaloacetate; Glycine; Succinate; Glyoxylate; Formate; L-Glutamine; L-Serine; Succinyl-CoA; Propanoyl-CoA; Glycerone phosphate; Butanoyl-CoA; (S)-Malate; Citrate; Glycolate; Hydroxypyruvate; 3-Phospho-D-glycerate; Oxalate; D-Glycerate; Glycolaldehyde; Isocitrate; Oxalyl-CoA; Acetoacetyl-CoA; cis-Aconitate; meso-Tartaric acid; 2-Phospho-D-glycerate; (S)-Methylmalonyl-CoA; Formyl-CoA; Crotonoyl-CoA; Pentanoyl-CoA; (R,R)-Tartaric acid; Dihydroxyfumarate; 2-Phosphoglycolate; 4-Hydroxy-2-oxoglutarate; 2-Hydroxy-3-oxopropanoate; D-Ribulose 1,5-bisphosphate; (R)-Methylmalonyl-CoA; Ethylene glycol; Mesaconate; 3-Ethylmalate; 3-Oxalomalate; 3-Propylmalate; Formyl phosphate; 2-Hydroxy-3-oxoadipate; 2-Hydroxy-3-oxosuccinate; trans-2,3-Epoxysuccinate; (R)-3-Hydroxybutanoyl-CoA; L-threo-3-Methylaspartate; L-Malyl-CoA; L-erythro-3-Methylmalyl-CoA; 2-Methylfumaryl-CoA; N-Formylderivatives; (2S)-Ethylmalonyl-CoA; (2S)-Methylsuccinyl-CoA; (2R)-Ethylmalonyl-CoA; D-Ribulose 1-phosphate

Modules complete in this genome:
- Propanoyl-CoA metabolism, propanoyl-CoA => succinyl-CoA (M00741)
- Glycine cleavage system (M00621)

Related pathways:
- Glycolysis / Gluconeogenesis; Citrate cycle (TCA cycle); Pentose phosphate pathway; Ascorbate and aldarate metabolism; Fatty acid degradation; Purine metabolism; Alanine, aspartate and glutamate metabolism; Glycine, serine and threonine metabolism; Pyruvate metabolism; Vitamin B6 metabolism; Nitrogen metabolism
